MapMan bin: RNA biosynthesis > RNA polymerase II-dependent transcription > transcription initiation > TFIIf basal transcription factor heterodimer
Species: Phyllostachys edulis
Database: MapMan bin assignment (PLAZA 5.0)
Identifier: 15.3.3.4
Parent bin: RNA biosynthesis > RNA polymerase II-dependent transcription > transcription initiation
Child terms with annotated genes: RNA biosynthesis > RNA polymerase II-dependent transcription > transcription initiation > TFIIf basal transcription factor heterodimer > subunit alpha (4); RNA biosynthesis > RNA polymerase II-dependent transcription > transcription initiation > TFIIf basal transcription factor heterodimer > subunit beta (3)

RNA biosynthesis > RNA polymerase II-dependent transcription > transcription initiation > TFIIf basal transcription factor heterodimer > subunit alpha (4):
PH02Gene14108, PH02Gene14109, PH02Gene40170, PH02Gene40172

RNA biosynthesis > RNA polymerase II-dependent transcription > transcription initiation > TFIIf basal transcription factor heterodimer > subunit beta (3):
- PH02Gene43801
- PH02Gene08482
- PH02Gene12828
